Peroxisome - Aliarcobacter trophiarum
KEGG pathway atp04146
Organism: Aliarcobacter trophiarum (Prokaryotes > Bacteria > Campylobacterota > Aliarcobacter)
The steps and any description are KEGG's general ones. This genome's genes are matched to them by orthology.
Class: Cellular Processes > Transport and catabolism

Genes
* icd (ATR_1032): isocitrate dehydrogenase, monomeric [K00031; EC 1.1.1.42]
* katA (ATR_0438): catalase [K03781; EC 1.11.1.6]
* sodB (ATR_0425): superoxide dismutase (Fe) [K04564; EC 1.15.1.1]
